PlantSEED subsystem: One-carbon metabolism

Organism: Oryza sativa Japonica Group. PlantSEED functional roles with their genes and reactions; genes were assigned by protein similarity to curated Arabidopsis enzymes.

Formate dehydrogenase (EC 1.2.1.2)
  genes: LOC_Os06g29180.1, LOC_Os06g29220.1
  NAD + Formate <=> NADH + CO2

Class: Other

MetaCyc pathways covered: formate oxidation to CO2